Pathway: Naphthalene degradation - Ottowia oryzae
KEGG pathway otk00626
Organism: Ottowia oryzae (Prokaryotes > Bacteria > Betaproteobacteria > Ottowia)
Genes are placed on KEGG's reference pathway by orthology. The organism may not use every step.
Class: Metabolism > Xenobiotics biodegradation and metabolism

## Reactions
- 1-Hydroxymethylnaphthalene => 1-Naphthaldehyde. 1-Hydroxymethylnaphthalene + NAD+ <=> 1-Naphthaldehyde + NADH + H+ (R06917, EC 1.1.1.1). Catalysed by S-(hydroxymethyl)glutathione dehydrogenase / alcohol dehydrogenase: C6570_03125.
- (2-Naphthyl)methanol => 2-Naphthaldehyde. (2-Naphthyl)methanol + NAD+ <=> 2-Naphthaldehyde + NADH + H+ (R06927, EC 1.1.1.1). Catalysed by S-(hydroxymethyl)glutathione dehydrogenase / alcohol dehydrogenase: C6570_03125.
